Organism: Selaginella moellendorffii
Source: MapMan bin assignment (PLAZA 5.0)

Genes assigned to this bin (1):
- SMO351G0175

MapMan bin: Protein homeostasis > ubiquitin-proteasome system > ubiquitin-fold protein conjugation > ubiquitin conjugation (ubiquitylation) > ubiquitin-ligase E3 activities > RING-domain E3 ligase activities > E3 ubiquitin ligase (FLY)
Identifier: 19.2.2.1.4.3.8
Parent bin: Protein homeostasis > ubiquitin-proteasome system > ubiquitin-fold protein conjugation > ubiquitin conjugation (ubiquitylation) > ubiquitin-ligase E3 activities > RING-domain E3 ligase activities
